One subsystem of EMBL GEMs Thalassotalea agarivorans DSM 19706, a genome-scale metabolic model of Thalassotalea agarivorans DSM 19706: 3 reactions and 3 genes.
The model file names no subsystems; reactions are grouped by the subsystem or pathway that their identifiers have in BiGG, VMH, KEGG or MetaCyc, so a group may be only a fragment of its pathway.

1. Adenylate kinase
   CMP + CTP <-> 2 CDP  (cytosol)
   Genes: WP_093331625.1

2. Adenylate kinase
   CTP + DCMP <-> CDP + DCDP  (cytosol)
   Genes: WP_093331625.1

3. Sulfate adenylyltransferase, EC 2.7.7.4
   ATP + H+ + Sulfate -> Adenosine 5'-phosphosulfate + Diphosphate  (cytosol)
   Genes: WP_093326999.1 and WP_093327002.1

Subsystem: Nucleotides